EMBL GEMs Kushneria avicenniae DSM 23439: Glutamate metabolism
Organism: Kushneria avicenniae DSM 23439
6 reactions and 9 genes.
The model file names no subsystems; reactions are grouped by the subsystem or pathway that their identifiers have in BiGG, VMH, KEGG or MetaCyc, so a group may be only a fragment of its pathway.

1. Glutaminase (GLUNpp), EC 6.3.5.5
   L-Glutamine + H2O -> L-Glutamate + Ammonium  (periplasm)
   Genes: WP_090133143.1

2. Glutamine synthetase (GLNS), EC 6.3.1.2
   ATP + L-Glutamate + Ammonium -> ADP + L-Glutamine + H+ + Phosphate  (cytosol)
   Genes: WP_090135355.1 or WP_090135784.1

3. Glutaminase (GLUN), EC 6.3.5.5
   L-Glutamine + H2O -> L-Glutamate + Ammonium  (cytosol)
   Genes: WP_090131919.1 or WP_090132376.1 or WP_090133143.1

4. Glutamate Decarboxylase (GLUDC), EC 4.1.1.15
   L-Glutamate + H+ -> 4-Aminobutanoate + CO2  (cytosol)
   Genes: WP_090134568.1

5. Glutamate dehydrogenase  NAD (GLUDxi), EC 1.4.1.4
   L-Glutamate + H2O + NAD+ -> 2-Oxoglutarate + H+ + NADH + Ammonium  (cytosol)
   Genes: WP_090131803.1

6. Glutamate synthase (NADPH) (GLUSy), EC 1.4.1.13
   2-Oxoglutarate + L-Glutamine + H+ + NADPH -> 2 L-Glutamate + NADP+  (cytosol)
   Genes: WP_090131256.1 and WP_090131981.1

Genes: WP_090135355.1, WP_090135784.1, WP_090134568.1, WP_090131803.1, WP_090131919.1, WP_090132376.1, WP_090133143.1, WP_090131256.1, WP_090131981.1